Pathway: Inositol phosphate metabolism - Thiothrix unzii
KEGG pathway tun00562
Organism: Thiothrix unzii (Prokaryotes > Bacteria > other Gammaproteobacteria > Thiothrix)
The steps and any description are KEGG's general ones. This genome's genes are matched to them by orthology.
Only part of this genome's gene assignments is listed here.
Class: Metabolism > Carbohydrate metabolism

Reactions:
- 1D-myo-Inositol 3-phosphate => myo-Inositol. 1D-myo-Inositol 3-phosphate + H2O <=> myo-Inositol + Orthophosphate (R01187, EC 3.1.3.25). Catalysed by myo-inositol-1(or 4)-monophosphatase: J9260_02870, J9260_17735.
- Inositol 1-phosphate => myo-Inositol. Inositol 1-phosphate + H2O <=> myo-Inositol + Orthophosphate (R01185, EC 3.1.3.25). Catalysed by myo-inositol-1(or 4)-monophosphatase: J9260_02870, J9260_17735.
- Glycerone phosphate => D-Glyceraldehyde 3-phosphate. D-Glyceraldehyde 3-phosphate <=> Glycerone phosphate (R01015, EC 5.3.1.1). Catalysed by triosephosphate isomerase (TIM): J9260_03690.
- myo-Inositol 4-phosphate => myo-Inositol. myo-Inositol 4-phosphate + H2O <=> myo-Inositol + Orthophosphate (R01186, EC 3.1.3.25). Catalysed by myo-inositol-1(or 4)-monophosphatase: J9260_02870, J9260_17735.
